Secondary metabolism > terpenoids > carotenoid biosynthesis > apocarotenoids > class-CCD4 carotenoid cleavage dioxygenase
Oryza sativa ssp. japonica, MapMan bin assignment (PLAZA 5.0)

Identifier: 9.1.6.3.2
Parent bin: Secondary metabolism > terpenoids > carotenoid biosynthesis > apocarotenoids

Genes assigned to this bin (2):
- LOC4330451 (9-cis-epoxycarotenoid dioxygenase NCED1, chloroplastic-like)
- LOC4352125 (9-cis-epoxycarotenoid dioxygenase NCED2, chloroplastic-like)
